# Cellular respiration > oxidative phosphorylation > NADH dehydrogenase complex > non-core modules > beta subcomplex > component NDUFB11

Organism: Prasinoderma coloniale
Source: MapMan bin assignment (PLAZA 5.0)

Genes assigned to this bin (1):
- PRCOL_00006944

Identifier: 2.4.1.4.2.9
Parent bin: Cellular respiration > oxidative phosphorylation > NADH dehydrogenase complex > non-core modules > beta subcomplex
